Vitamin B6 metabolism - Pyrobaculum aerophilum
KEGG pathway pai00750
Organism: Pyrobaculum aerophilum (Prokaryotes > Archaea > Thermoproteota > Pyrobaculum)
Genes are placed on KEGG's reference pathway by orthology. The organism may not use every step.
Class: Metabolism > Metabolism of cofactors and vitamins

Reactions
  D-Ribose 5-phosphate + D-Glyceraldehyde 3-phosphate + L-Glutamine => Pyridoxal phosphate. D-Ribose 5-phosphate + D-Glyceraldehyde 3-phosphate + L-Glutamine <=> Pyridoxal phosphate + L-Glutamate + 3 H2O + Orthophosphate (R10089, EC 4.3.3.6). Catalysed by pyridoxal 5'-phosphate synthase pdxS subunit: PAE2819; pyridoxal 5'-phosphate synthase pdxT subunit: PAE2820.
  O-Phospho-4-hydroxy-L-threonine => 4-Hydroxy-L-threonine. O-Phospho-4-hydroxy-L-threonine + H2O <=> 4-Hydroxy-L-threonine + Orthophosphate (R05086, EC 4.2.3.1). Catalysed by threonine synthase: PAE2878.

Modules complete in this genome
  Pyridoxal phosphate biosynthesis, R5P + glyceraldehyde-3P + glutamine => pyridoxal-P (M00916)
